EMBL GEMs Nautella italica CECT 7645: Citric Acid Cycle
Organism: Nautella italica CECT 7645
9 reactions and 10 genes.
The model file names no subsystems; reactions are grouped by the subsystem or pathway that their identifiers have in BiGG, VMH, KEGG or MetaCyc, so a group may be only a fragment of its pathway.

- CoA + S Succinyldihydrolipoamide → Succinyl-CoA + Dihydrolipoamide in the cytosol. Oxoglutarate dehydrogenase (dihydrolipoamide S-succinyltransferase) (EC 2.3.1.61), encoded by WP_008559406.1.
- ATP + CoA + Succinate ⇌ ADP + Phosphate + Succinyl-CoA in the cytosol. Succinyl-CoA synthetase (ADP-forming) (EC 6.2.1.5), encoded by sucD [WP_008559701_1] and sucC [WP_008561724_1].
- Fumarate + H2O ⇌ L-Malate in the cytosol. Fumarase (EC 4.2.1.2), encoded by fumC [WP_008558880_1].
- L-Malate + NAD+ ⇌ H+ + NADH + Oxaloacetate in the cytosol. Malate dehydrogenase (EC 1.1.1.37), encoded by mdh [WP_008561518_1].
- Acetyl-CoA + H2O + Oxaloacetate → Citrate + CoA + H+ in the cytosol. Citrate synthase (EC 2.3.3.3), encoded by WP_008559578.1 or KUV39_RS03890 [WP_008563188_1].
- Citrate ⇌ Isocitrate in the cytosol. Aconitase (EC 4.2.1.3), encoded by WP_008559280.1 or WP_008561388.1.
- Cis-Aconitate + H2O ⇌ Isocitrate in the cytosol. Aconitase (half-reaction B, Isocitrate hydro-lyase) (EC 4.2.1.3), encoded by WP_008559280.1 or WP_008561388.1.
- Isocitrate + NADP+ ⇌ 2-Oxoglutarate + CO2 + NADPH in the cytosol. Isocitrate dehydrogenase (NADP) (EC 1.1.1.42), encoded by WP_008560188.1.
- Citrate ⇌ Cis-Aconitate + H2O in the cytosol. Aconitase (half-reaction A, Citrate hydro-lyase) (EC 4.2.1.3), encoded by WP_008559280.1 or WP_008561388.1.

Genes: WP_008559280.1, WP_008561388.1, WP_008559406.1, WP_008559578.1, KUV39_RS03890, fumC, WP_008560188.1, mdh, sucD, sucC